# beta-Lactam resistance - Marinomonas sp. MWYL1
KEGG pathway mmw01501
Organism: Marinomonas sp. MWYL1 (Prokaryotes > Bacteria > other Gammaproteobacteria > Marinomonas)
Projected from a reference pathway through KEGG orthologs, so not all of it need apply to this organism.
Class: Human Diseases > Drug resistance: antimicrobial

Interactions and regulation (reference wiring, genes placed by orthology)
Mmwyl1_3619 [ompF] activates beta-Lactam antibiotics.
beta-Lactam antibiotics inhibits Mmwyl1_4121 [mrcA], Mmwyl1_2848 [mrdA], Mmwyl1_2620 [ftsI] and the complex of Mmwyl1_0997 [acrB]/Mmwyl1_1016 [adeB] + Mmwyl1_0996 [acrA]/Mmwyl1_1015 [adeA] + Mmwyl1_2883 [tolC]/Mmwyl1_1449 [oprM].
beta-Lactam antibiotics indirectly activates Mmwyl1_4404 [oppA] group (Mmwyl1_4404 [oppA], Mmwyl1_4405 [oppB], Mmwyl1_4406 [oppC], Mmwyl1_4407 [oppD], Mmwyl1_4408 [oppF]).
Mmwyl1_4404 [oppA] group indirectly activates Mmwyl1_1615 [nagZ].
Mmwyl1_1013 [adeS] indirectly activates Mmwyl1_1015 [adeA] and Mmwyl1_1016 [adeB].
Mmwyl1_1014 [adeR] indirectly activates Mmwyl1_1015 [adeA] and Mmwyl1_1016 [adeB].

Genes
Mmwyl1_3619: porin Gram-negative type [K09476]
Mmwyl1_1615: glycoside hydrolase family 3 domain protein [K01207; EC 3.2.1.52]
Mmwyl1_4404: extracellular solute-binding protein family 5 [K15580]
Mmwyl1_4405: Alkaline phosphatase [K15581]
Mmwyl1_4406: binding-protein-dependent transport systems inner membrane component [K15582]
Mmwyl1_4407: oligopeptide/dipeptide ABC transporter, ATPase subunit [K15583]
Mmwyl1_4408: oligopeptide/dipeptide ABC transporter, ATPase subunit [K10823]
Mmwyl1_0996: efflux transporter, RND family, MFP subunit [K03585]
Mmwyl1_0997: transporter, hydrophobe/amphiphile efflux-1 (HAE1) family [K18138]
Mmwyl1_1449: RND efflux system, outer membrane lipoprotein, NodT family [K18139]
Mmwyl1_1013: integral membrane sensor signal transduction histidine kinase [K18143; EC 2.7.13.3]
Mmwyl1_1014: two component transcriptional regulator, winged helix family [K18144]
Mmwyl1_1015: efflux transporter, RND family, MFP subunit [K18145]
Mmwyl1_1016: transporter, hydrophobe/amphiphile efflux-1 (HAE1) family [K18146]
Mmwyl1_2883: type I secretion outer membrane protein, TolC family [K12340]
Mmwyl1_4121: penicillin-binding protein, 1A family [K05366; EC 2.4.99.28, 3.4.16.4]
Mmwyl1_2848: Peptidoglycan glycosyltransferase [K05515; EC 3.4.16.4]
Mmwyl1_2620: Peptidoglycan glycosyltransferase [K03587; EC 3.4.16.4]

Modules complete in this genome
Multidrug resistance, efflux pump AdeABC (M00649)
